One subsystem of EMBL GEMs Intestinibacillus massiliensis type strain Marseille P3216, a genome-scale metabolic model of Intestinibacillus massiliensis type strain Marseille P3216: 10 reactions and 11 genes.
The model file names no subsystems; reactions are grouped by the subsystem or pathway that their identifiers have in BiGG, VMH, KEGG or MetaCyc, so a group may be only a fragment of its pathway.

1. Phosphoribosylpyrophosphate synthetase, EC 2.7.6.1
   ATP + Alpha-D-Ribose 5-phosphate <=> AMP + H+ + 5-Phospho-alpha-D-ribose 1-diphosphate  (cytosol)
   Genes: WP_087066516.1

2. ATP phosphoribosyltransferase, EC 2.4.2.17
   ATP + 5-Phospho-alpha-D-ribose 1-diphosphate => Diphosphate + 1-(5-Phosphoribosyl)-ATP  (cytosol)
   Genes: WP_087065796.1

3. Phosphoribosyl-ATP pyrophosphatase, EC 3.6.1.31
   H2O + 1-(5-Phosphoribosyl)-ATP => H+ + Diphosphate + 1-(5-Phosphoribosyl)-AMP  (cytosol)
   Genes: WP_087065803.1 or WP_087065804.1

4. Phosphoribosyl-AMP cyclohydrolase, EC 3.5.4.19
   H2O + 1-(5-Phosphoribosyl)-AMP => 1-(5-Phosphoribosyl)-5-[(5-phosphoribosylamino)methylideneamino]imidazole-4-carboxamide  (cytosol)
   Genes: WP_087065803.1

5. 1-(5-phosphoribosyl)-5-[(5-phosphoribosylamino)methylideneamino)imidazole-4-carboxamide isomerase, EC 5.3.1.16
   1-(5-Phosphoribosyl)-5-[(5-phosphoribosylamino)methylideneamino]imidazole-4-carboxamide <=> 5-[(5-phospho-1-deoxyribulos-1-ylamino)methylideneamino]-1-(5-phosphoribosyl)imidazole-4-carboxamide  (cytosol)
   Genes: WP_087065801.1

6. Imidazole-glycerol-3-phosphate synthase, EC 4.1.3.-
   L-Glutamine + 5-[(5-phospho-1-deoxyribulos-1-ylamino)methylideneamino]-1-(5-phosphoribosyl)imidazole-4-carboxamide => 5-Amino-1-(5-Phospho-D-ribosyl)imidazole-4-carboxamide + D-erythro-1-(Imidazol-4-yl)glycerol 3-phosphate + L-Glutamate + H+  (cytosol)
   Genes: WP_087065802.1 or (WP_087065800.1 and WP_087065802.1)

7. Imidazoleglycerol-phosphate dehydratase, EC 4.2.1.19
   D-erythro-1-(Imidazol-4-yl)glycerol 3-phosphate => H2O + 3-(Imidazol-4-yl)-2-oxopropyl phosphate  (cytosol)
   Genes: WP_087065798.1

8. Histidinol-phosphate transaminase, EC 2.6.1.9
   L-Glutamate + 3-(Imidazol-4-yl)-2-oxopropyl phosphate => 2-Oxoglutarate + L-Histidinol phosphate  (cytosol)
   Genes: WP_087065934.1

9. Histidinol-phosphatase, EC 3.1.3.15
   H2O + L-Histidinol phosphate => L-Histidinol + Phosphate  (cytosol)
   Genes: WP_087065798.1 or WP_087066552.1

10. Histidinol dehydrogenase, EC 1.1.1.23
   H2O + L-Histidinol + 2 NAD+ => 3 H+ + L-Histidine + 2 NADH  (cytosol)
   Genes: WP_087065797.1

Subsystem: Histidine metabolism